Nucleotides and nucleic acids in Allofustis seminis DSM 15817
Subsystem of EMBL GEMs Allofustis seminis DSM 15817, a genome-scale metabolic model of Allofustis seminis DSM 15817. It holds 8 reactions and 6 genes.
The model file names no subsystems; reactions are grouped by the subsystem or pathway that their identifiers have in BiGG, VMH, KEGG or MetaCyc, so a group may be only a fragment of its pathway.

- ATP + Deoxycytidine => ADP + DCMP + H+ in the cytosol. Deoxycytidine kinase (EC 2.7.1.145, 2.7.1.213, 2.7.1.74), encoded by WP_018659639.1.
- GTP + NAD+ => GDP + H+ + NADP+ in the cytosol. NAD kinase  GTP (EC 2.7.1.23), encoded by WP_018659451.1.
- DATP + NAD+ => DADP + H+ + NADP+ in the cytosol. NAD kinase  dATP (EC 2.7.1.23), encoded by WP_018659451.1.
- DGTP + NAD+ => DGDP + H+ + NADP+ in the cytosol. NAD kinase  dGTP (EC 2.7.1.23), encoded by WP_018659451.1.
- DCTP + NAD+ => DCDP + H+ + NADP+ in the cytosol. NAD kinase  dCTP (EC 2.7.1.23), encoded by WP_018659451.1.
- DTTP + NAD+ => DTDP + H+ + NADP+ in the cytosol. NAD kinase  dTTP (EC 2.7.1.23), encoded by WP_018659451.1.
- ATP + N2-Formyl-N1-(5-phospho-D-ribosyl)glycinamide + L-Glutamine + H2O => ADP + 2-(Formamido)-N1-(5-phospho-D-ribosyl)acetamidine + L-Glutamate + 2 H+ + Phosphate in the cytosol. Phosphoribosylformylglycinamidine synthase (EC 6.3.5.3), encoded by WP_018659644.1 and WP_018659645.1 and WP_018659646.1.
- ATP + 2-(Formamido)-N1-(5-phospho-D-ribosyl)acetamidine => ADP + 5-amino-1-(5-phospho-D-ribosyl)imidazole + H+ + Phosphate in the cytosol. Phosphoribosylaminoimidazole synthetase (EC 6.3.3.1), encoded by WP_018659648.1.

Genes: WP_018659639.1, WP_018659451.1, WP_018659648.1, WP_018659644.1, WP_018659645.1, WP_018659646.1